EMBL GEMs Mycetocola miduiensis CGMCC 1 11101: Transport, Inner Membrane
Organism: Mycetocola miduiensis CGMCC 1 11101
93 reactions and 54 genes.
The model file names no subsystems; reactions are grouped by the subsystem or pathway that their identifiers have in BiGG, VMH, KEGG or MetaCyc, so a group may be only a fragment of its pathway.

reaction | equation | compartment | EC | gene rule | PMID
2AGPE120tipp: 2-Acyl-sn-glycero-3-phosphoethanolamine (n-C12:0) transporter via facilitated diffusion (periplasm) | 2-Acyl-sn-glycero-3-phosphoethanolamine (n-C12:0) [periplasm] → 2-Acyl-sn-glycero-3-phosphoethanolamine (n-C12:0) [cytosol] | several | - | - | -
2AGPE140tipp: 2-Acyl-sn-glycero-3-phosphoethanolamine (n-C14:0) transporter via facilitated diffusion (periplasm) | 2-Acyl-sn-glycero-3-phosphoethanolamine (n-C14:0) [periplasm] → 2-Acyl-sn-glycero-3-phosphoethanolamine (n-C14:0) [cytosol] | several | - | - | -
2AGPE141tipp: 2-Acyl-sn-glycero-3-phosphoethanolamine (n-C14:1) transporter via facilitated diffusion (periplasm) | 2-Acyl-sn-glycero-3-phosphoethanolamine (n-C14:1) [periplasm] → 2-Acyl-sn-glycero-3-phosphoethanolamine (n-C14:1) [cytosol] | several | - | - | -
2AGPE160tipp: 2-Acyl-sn-glycero-3-phosphoethanolamine (n-C16:0) transporter via facilitated diffusion (periplasm) | 2-Acyl-sn-glycero-3-phosphoethanolamine (n-C16:0) [periplasm] → 2-Acyl-sn-glycero-3-phosphoethanolamine (n-C16:0) [cytosol] | several | - | - | -
2AGPE161tipp: 2-Acyl-sn-glycero-3-phosphoethanolamine (n-C16:1) transporter via facilitated diffusion (periplasm) | 2-Acyl-sn-glycero-3-phosphoethanolamine (n-C16:1) [periplasm] → 2-Acyl-sn-glycero-3-phosphoethanolamine (n-C16:1) [cytosol] | several | - | - | -
2AGPE180tipp: 2-Acyl-sn-glycero-3-phosphoethanolamine (n-C18:0) transporter via facilitated diffusion (periplasm) | 2-Acyl-sn-glycero-3-phosphoethanolamine (n-C18:0) [periplasm] → 2-Acyl-sn-glycero-3-phosphoethanolamine (n-C18:0) [cytosol] | several | - | - | -
2AGPE181tipp: 2-Acyl-sn-glycero-3-phosphoethanolamine (n-C18:1) transporter via facilitated diffusion (periplasm) | 2-Acyl-sn-glycero-3-phosphoethanolamine (n-C18:1) [periplasm] → 2-Acyl-sn-glycero-3-phosphoethanolamine (n-C18:1) [cytosol] | several | - | - | -
2AGPG161tipp: 2-Acyl-sn-glycero-3-phosphoglycerol (n-C16:1) transporter via facilitated diffusion (periplasm) | 2-Acyl-sn-glycero-3-phosphoglycerol (n-C16:1) [periplasm] → 2-Acyl-sn-glycero-3-phosphoglycerol (n-C16:1) [cytosol] | several | - | - | -
4HOXPACt2pp: 4 hydroxyphenylacetate transport in via proton symport periplasm | H+ [periplasm] + 4-Hydroxyphenylacetate [periplasm] → H+ [cytosol] + 4-Hydroxyphenylacetate [cytosol] | several | - | WP_090708246.1 or WP_090711823.1 | -
5DGLCNt2rpp: 5-Dehydro-D-gluconate transport via proton symport, reversible (periplasm) | 5-Dehydro-D-gluconate [periplasm] + H+ [periplasm] ⇌ 5-Dehydro-D-gluconate [cytosol] + H+ [cytosol] | several | - | WP_090711473.1 | -
ACt4pp: Na+/Acetate symport (periplasm) | Acetate [periplasm] + Sodium [periplasm] ⇌ Acetate [cytosol] + Sodium [cytosol] | several | - | WP_090712560.1 | -
ADEt2rpp: Adenine transport via proton symport (reversible) (periplasm) | Adenine [periplasm] + H+ [periplasm] ⇌ Adenine [cytosol] + H+ [cytosol] | several | - | WP_090710944.1 | -
AKGt2rpp: 2-oxoglutarate reversible transport via symport (periplasm) | 2-Oxoglutarate [periplasm] + H+ [periplasm] ⇌ 2-Oxoglutarate [cytosol] + H+ [cytosol] | several | - | WP_090711499.1 | -
ALAabcpp: L-alanine transport via ABC system (periplasm) | ATP [cytosol] + H2O [cytosol] + L-Alanine [periplasm] → ADP [cytosol] + L-Alanine [cytosol] + H+ [cytosol] + Phosphate [cytosol] | several | - | WP_090712399.1 and WP_090712401.1 and WP_090712403.1 and WP_090712404.1 and WP_090712520.1 | -
ALAt2pp: L-alanine transport in via proton symport (periplasm) | L-Alanine [periplasm] + H+ [periplasm] → L-Alanine [cytosol] + H+ [cytosol] | several | - | WP_090711108.1 | -
BALAt2pp: Beta-alanine transport in via proton symport (periplasm) | Beta-Alanine [periplasm] + H+ [periplasm] → Beta-Alanine [cytosol] + H+ [cytosol] | several | - | WP_090711108.1 | -
BUTt2rpp: Butyrate transport via proton symport, reversible (periplasm) | Butyrate (n-C4:0) [periplasm] + H+ [periplasm] ⇌ Butyrate (n-C4:0) [cytosol] + H+ [cytosol] | several | - | WP_090711460.1 | -
CA2abcpp: Calcium transport via ABC system (periplasm) | ATP [cytosol] + H2O [cytosol] + Calcium [periplasm] → ADP [cytosol] + Calcium [cytosol] + H+ [cytosol] + Phosphate [cytosol] | several | 3.6.3.8 | WP_090709560.1 | -
CATECHOLtpp: Catechol transport via diffusion   periplasm | Catechol [periplasm] ⇌ Catechol [cytosol] | several | - | - | -
CRNDt2rpp: D-carnitine outward transport (H+ antiport) | D-Carnitine [periplasm] + H+ [periplasm] ⇌ D-Carnitine [cytosol] + H+ [cytosol] | several | - | WP_090709228.1 | -
CRNt2rpp: L-carnitine outward transport (H+ antiport) | L-Carnitine [periplasm] + H+ [periplasm] ⇌ L-Carnitine [cytosol] + H+ [cytosol] | several | - | WP_090709228.1 | -
CTBTabcpp: Crotonobetaine transport via ABC system (periplasm) | ATP [cytosol] + H2O [cytosol] + Crotonobetaine [periplasm] → ADP [cytosol] + Crotonobetaine [cytosol] + H+ [cytosol] + Phosphate [cytosol] | several | - | - | -
CTBTt2rpp: Cronobetaine outward transport (H+ antiport) | Crotonobetaine [periplasm] + H+ [periplasm] ⇌ Crotonobetaine [cytosol] + H+ [cytosol] | several | - | WP_090709228.1 | -
DALAt2pp: D-alanine transport in via proton symport (periplasm) | D-Alanine [periplasm] + H+ [periplasm] → D-Alanine [cytosol] + H+ [cytosol] | several | - | WP_090711108.1 | -
DSERt2pp: D-serine transport in via proton symport (periplasm) | H+ [periplasm] + D-Serine [periplasm] → H+ [cytosol] + D-Serine [cytosol] | several | - | WP_090711108.1 | -
FACOAL40It2pp: Fatty-acid--CoA ligase (isobutanoate transport via vectoral Co-A coupling) | ATP [cytosol] + CoA [cytosol] + H+ [periplasm] + Isobutyrate [periplasm] → AMP [cytosol] + H+ [cytosol] + Diphosphate [cytosol] + Isobutyryl-CoA [cytosol] | several | - | WP_090712066.1 | -
FACOAL40t2pp: Fatty-acid--CoA ligase (butanoate transport via vectoral Co-A coupling) | ATP [cytosol] + CoA [cytosol] + Butyrate (n-C4:0) [periplasm] + H+ [periplasm] → AMP [cytosol] + Butanoyl-CoA [cytosol] + H+ [cytosol] + Diphosphate [cytosol] | several | - | WP_090712066.1 | -
FE2Gabcpp: Iron (II) transport via ABC system (GTP) (periplasm) | GTP [cytosol] + H2O [cytosol] + Fe2+ [periplasm] → Fe2+ [cytosol] + GDP [cytosol] + H+ [cytosol] + Phosphate [cytosol] | several | - | WP_090712140.1 | -
FE3Gabcpp: Iron (III) transport via ABC system (GTP) (periplasm) | GTP [cytosol] + H2O [cytosol] + Fe3+ [periplasm] → Fe3+ [cytosol] + GDP [cytosol] + H+ [cytosol] + Phosphate [cytosol] | several | - | WP_090712140.1 | -
FRULYSt2pp: Fructoselysine transport via proton symport (periplasm) | Fructoselysine [periplasm] + H+ [periplasm] → Fructoselysine [cytosol] + H+ [cytosol] | several | - | - | -
G3PGabcpp: Sn-glycerol-3-phosphoglycerol transport via ABC system (periplasm) | ATP [cytosol] + H2O [cytosol] + Glycerophosphoglycerol [periplasm] → ADP [cytosol] + Glycerophosphoglycerol [cytosol] + H+ [cytosol] + Phosphate [cytosol] | several | - | - | -
GLCNt2rpp: D-gluconate transport via proton symport, reversible (periplasm) | D-Gluconate [periplasm] + H+ [periplasm] ⇌ D-Gluconate [cytosol] + H+ [cytosol] | several | - | WP_090711473.1 | -
GLCURt2rpp: D-glucuronate transport via proton symport, reversible (periplasm) | D-Glucuronate [periplasm] + H+ [periplasm] ⇌ D-Glucuronate [cytosol] + H+ [cytosol] | several | - | WP_090709160.1 | -
GLYBt2pp: Glycine betaine transport via proton symport (periplasm) | Glycine betaine [periplasm] + H+ [periplasm] → Glycine betaine [cytosol] + H+ [cytosol] | several | - | WP_090709228.1 | -
GLYC3Pt6pp: Glycerol-3-phosphate : phosphate antiporter (periplasm) | Phosphate [cytosol] + Glycerol 3-phosphate [periplasm] → Glycerol 3-phosphate [cytosol] + Phosphate [periplasm] | several | - | - | -
GLYCLTt2rpp: Glycolate transport via proton symport, reversible (periplasm) | Glycolate [periplasm] + H+ [periplasm] ⇌ Glycolate [cytosol] + H+ [cytosol] | several | - | - | -
GLYCLTt4pp: Glycolate transport via sodium symport (periplasm) | Glycolate [periplasm] + Sodium [periplasm] → Glycolate [cytosol] + Sodium [cytosol] | several | - | WP_090712560.1 | -
GLYCtpp: Glycerol transport via channel (periplasm) | Glycerol [cytosol] ⇌ Glycerol [periplasm] | several | - | none (spontaneous) | -
GLYt2pp: Glycine transport in via proton symport (periplasm) | Glycine [periplasm] + H+ [periplasm] → Glycine [cytosol] + H+ [cytosol] | several | - | WP_090711108.1 | -
H2Otpp: H2O transport via diffusion (periplasm) | H2O [periplasm] ⇌ H2O [cytosol] | several | - | none (spontaneous) | -
HEXt2rpp: Hexanoate transport via proton symport, reversible (periplasm) | H+ [periplasm] + Hexanoate (n-C6:0) [periplasm] ⇌ H+ [cytosol] + Hexanoate (n-C6:0) [cytosol] | several | - | WP_090711460.1 | -
HISabcpp: L-histidine transport via ABC system (periplasm) | ATP [cytosol] + H2O [cytosol] + L-Histidine [periplasm] → ADP [cytosol] + H+ [cytosol] + L-Histidine [cytosol] + Phosphate [cytosol] | several | 3.6.3.21 | (WP_090712740.1 and WP_090712742.1) or (WP_090712399.1 and WP_090712401.1 and WP_090712403.1 and WP_090712404.1 and WP_090712520.1) | -
HISt2rpp: L-histidine reversible transport via proton symport (periplasm) | H+ [periplasm] + L-Histidine [periplasm] ⇌ H+ [cytosol] + L-Histidine [cytosol] | several | - | - | -
IDONt2rpp: L-idonate transport via proton symport, reversible (periplasm) | H+ [periplasm] + L-Idonate [periplasm] ⇌ H+ [cytosol] + L-Idonate [cytosol] | several | 3.6.3 | WP_090711473.1 | -
ILEabcpp: L-isoleucine transport via ABC system (periplasm) | ATP [cytosol] + H2O [cytosol] + L-Isoleucine [periplasm] → ADP [cytosol] + H+ [cytosol] + L-Isoleucine [cytosol] + Phosphate [cytosol] | several | - | WP_090711316.1 and WP_090711318.1 and WP_090711320.1 and WP_090711322.1 and WP_090711710.1 | -
LEUabcpp: L-leucine transport via ABC system (periplasm) | ATP [cytosol] + H2O [cytosol] + L-Leucine [periplasm] → ADP [cytosol] + H+ [cytosol] + L-Leucine [cytosol] + Phosphate [cytosol] | several | - | (WP_090711318.1 and WP_090711320.1 and WP_090711322.1 and WP_090711710.1) or (WP_090711316.1 and WP_090711318.1 and WP_090711320.1 and WP_090711322.1 and WP_090711710.1) or (WP_090712399.1 and WP_090712401.1 and WP_090712403.1 and WP_090712404.1 and WP_090712520.1) | -
MNt2pp: Manganese (Mn+2) transport in via proton symport (periplasm) | H+ [periplasm] + Mn2+ [periplasm] → H+ [cytosol] + Mn2+ [cytosol] | several | - | WP_090710512.1 | -
PA120abcpp: Phosphatidate transport via ABC system (n-C12:0, periplasm) | ATP [cytosol] + H2O [cytosol] + 1,2-didodecanoyl-sn-glycerol 3-phosphate [cytosol] → ADP [cytosol] + H+ [cytosol] + Phosphate [cytosol] + 1,2-didodecanoyl-sn-glycerol 3-phosphate [periplasm] | several | - | WP_090708085.1 or WP_090711011.1 or WP_090712447.1 | -
PA140abcpp: Phosphatidate transport via ABC system (n-C14:0, periplasm) | ATP [cytosol] + H2O [cytosol] + 1,2-ditetradecanoyl-sn-glycerol 3-phosphate [cytosol] → ADP [cytosol] + H+ [cytosol] + Phosphate [cytosol] + 1,2-ditetradecanoyl-sn-glycerol 3-phosphate [periplasm] | several | - | WP_090708085.1 or WP_090711011.1 or WP_090712447.1 | -
PA160abcpp: Phosphatidate transport via ABC system (n-C16:0, periplasm) | ATP [cytosol] + H2O [cytosol] + 1,2-dihexadecanoyl-sn-glycerol 3-phosphate [cytosol] → ADP [cytosol] + H+ [cytosol] + Phosphate [cytosol] + 1,2-dihexadecanoyl-sn-glycerol 3-phosphate [periplasm] | several | - | WP_090708085.1 or WP_090711011.1 or WP_090712447.1 | -
PA181abcpp: Phosphatidate transport via ABC system (n-C18:1, periplasm) | ATP [cytosol] + H2O [cytosol] + 1,2-dioctadec-11-enoyl-sn-glycerol 3-phosphate [cytosol] → ADP [cytosol] + H+ [cytosol] + Phosphate [cytosol] + 1,2-dioctadec-11-enoyl-sn-glycerol 3-phosphate [periplasm] | several | - | WP_090708085.1 or WP_090711011.1 or WP_090712447.1 | -
PACt3: Phenylacetic acid transport via sodium symport MSF | Sodium [periplasm] + Phenylacetic acid [periplasm] ⇌ Sodium [cytosol] + Phenylacetic acid [cytosol] | several | - | - | -
PE120abcpp: Phosphatidylethanolamine transport via ABC system (n-C12:0, periplasm) | ATP [cytosol] + H2O [cytosol] + Phosphatidylethanolamine (didodecanoyl, n-C12:0) [cytosol] → ADP [cytosol] + H+ [cytosol] + Phosphate [cytosol] + Phosphatidylethanolamine (didodecanoyl, n-C12:0) [periplasm] | several | - | WP_090708085.1 or WP_090711011.1 or WP_090712444.1 or WP_090712447.1 | -
PE140abcpp: Phosphatidylethanolamine transport via ABC system (n-C14:0, periplasm) | ATP [cytosol] + H2O [cytosol] + Phosphatidylethanolamine (ditetradecanoyl, n-C14:0) [cytosol] → ADP [cytosol] + H+ [cytosol] + Phosphate [cytosol] + Phosphatidylethanolamine (ditetradecanoyl, n-C14:0) [periplasm] | several | - | WP_090708085.1 or WP_090711011.1 or WP_090712447.1 | -
PE141abcpp: Phosphatidylethanolamine transport via ABC system (n-C14:1, periplasm) | ATP [cytosol] + H2O [cytosol] + Phosphatidylethanolamine (ditetradec-7-enoyl, n-C14:1) [cytosol] → ADP [cytosol] + H+ [cytosol] + Phosphate [cytosol] + Phosphatidylethanolamine (ditetradec-7-enoyl, n-C14:1) [periplasm] | several | - | WP_090708085.1 or WP_090711011.1 or WP_090712447.1 | -
PE160abcpp: Phosphatidylethanolamine transport via ABC system (n-C16:0, periplasm) | ATP [cytosol] + H2O [cytosol] + Phosphatidylethanolamine (dihexadecanoyl, n-C16:0) [cytosol] → ADP [cytosol] + H+ [cytosol] + Phosphate [cytosol] + Phosphatidylethanolamine (dihexadecanoyl, n-C16:0) [periplasm] | several | - | WP_090708085.1 or WP_090711011.1 or WP_090712444.1 or WP_090712447.1 | -
PE161abcpp: Phosphatidylethanolamine transport via ABC system (n-C16:1, periplasm) | ATP [cytosol] + H2O [cytosol] + Phosphatidylethanolamine (dihexadec-9enoyl, n-C16:1) [cytosol] → ADP [cytosol] + H+ [cytosol] + Phosphate [cytosol] + Phosphatidylethanolamine (dihexadec-9enoyl, n-C16:1) [periplasm] | several | - | WP_090708085.1 or WP_090711011.1 or WP_090712444.1 or WP_090712447.1 | -
PE180abcpp: Phosphatidylethanolamine transport via ABC system (n-C18:0, periplasm) | ATP [cytosol] + H2O [cytosol] + Phosphatidylethanolamine (dioctadecanoyl, n-C18:0) [cytosol] → ADP [cytosol] + H+ [cytosol] + Phosphate [cytosol] + Phosphatidylethanolamine (dioctadecanoyl, n-C18:0) [periplasm] | several | - | WP_090708085.1 or WP_090711011.1 or WP_090712444.1 or WP_090712447.1 | -
PE181abcpp: Phosphatidylethanolamine transport via ABC system (n-C18:1, periplasm) | ATP [cytosol] + H2O [cytosol] + Phosphatidylethanolamine (dioctadec-11-enoyl, n-C18:1) [cytosol] → ADP [cytosol] + H+ [cytosol] + Phosphate [cytosol] + Phosphatidylethanolamine (dioctadec-11-enoyl, n-C18:1) [periplasm] | several | - | WP_090708085.1 or WP_090711011.1 or WP_090712444.1 or WP_090712447.1 | -
PG120abcpp: Phosphatidylglycerol transport via ABC system (n-C12:0, periplasm) | ATP [cytosol] + H2O [cytosol] + Phosphatidylglycerol (didodecanoyl, n-C12:0) [cytosol] → ADP [cytosol] + H+ [cytosol] + Phosphate [cytosol] + Phosphatidylglycerol (didodecanoyl, n-C12:0) [periplasm] | several | - | WP_090708085.1 or WP_090711011.1 or WP_090712447.1 | -
PG140abcpp: Phosphatidylglycerol transport via ABC system (n-C14:0, periplasm) | ATP [cytosol] + H2O [cytosol] + Phosphatidylglycerol (ditetradecanoyl, n-C14:0) [cytosol] → ADP [cytosol] + H+ [cytosol] + Phosphate [cytosol] + Phosphatidylglycerol (ditetradecanoyl, n-C14:0) [periplasm] | several | - | WP_090708085.1 or WP_090711011.1 or WP_090712447.1 | -
PG160abcpp: Phosphatidylglycerol transport via ABC system (n-C16:0, periplasm) | ATP [cytosol] + H2O [cytosol] + Phosphatidylglycerol (dihexadecanoyl, n-C16:0) [cytosol] → ADP [cytosol] + H+ [cytosol] + Phosphate [cytosol] + Phosphatidylglycerol (dihexadecanoyl, n-C16:0) [periplasm] | several | - | WP_090708085.1 or WP_090711011.1 or WP_090712447.1 | -
PG161abcpp: Phosphatidylglycerol transport via ABC system (n-C16:1, periplasm) | ATP [cytosol] + H2O [cytosol] + Phosphatidylglycerol (dihexadec-9-enoyl, n-C16:1) [cytosol] → ADP [cytosol] + H+ [cytosol] + Phosphate [cytosol] + Phosphatidylglycerol (dihexadec-9-enoyl, n-C16:1) [periplasm] | several | - | WP_090708085.1 or WP_090711011.1 or WP_090712447.1 | -
PG181abcpp: Phosphatidylglycerol transport via ABC system (n-C18:1, periplasm) | ATP [cytosol] + H2O [cytosol] + Phosphatidylglycerol (dioctadec-11-enoyl, n-C18:1) [cytosol] → ADP [cytosol] + H+ [cytosol] + Phosphate [cytosol] + Phosphatidylglycerol (dioctadec-11-enoyl, n-C18:1) [periplasm] | several | - | WP_090708085.1 or WP_090711011.1 or WP_090712447.1 | -
PGP160abcpp: Phosphatidylglycerophosphate transport via ABC system (n-C16:0, periplasm) | ATP [cytosol] + H2O [cytosol] + Phosphatidylglycerophosphate (dihexadecanoyl, n-C16:0) [cytosol] → ADP [cytosol] + H+ [cytosol] + Phosphate [cytosol] + Phosphatidylglycerophosphate (dihexadecanoyl, n-C16:0) [periplasm] | several | - | WP_090708085.1 or WP_090711011.1 or WP_090712444.1 or WP_090712447.1 | -
PHEMEabcpp: Protoheme transport via ABC system (periplasm) | ATP [cytosol] + H2O [cytosol] + Protoheme [cytosol] → ADP [cytosol] + H+ [cytosol] + Phosphate [cytosol] + Protoheme [periplasm] | several | 3.6.3.41 | - | -
PROabcpp: L-proline transport via ABC system (periplasm) | ATP [cytosol] + H2O [cytosol] + L-Proline [periplasm] → ADP [cytosol] + H+ [cytosol] + Phosphate [cytosol] + L-Proline [cytosol] | several | - | WP_090712399.1 and WP_090712401.1 and WP_090712403.1 and WP_090712404.1 and WP_090712520.1 | -
PROt2rpp: L-proline reversible transport via proton symport (periplasm) | H+ [periplasm] + L-Proline [periplasm] ⇌ H+ [cytosol] + L-Proline [cytosol] | several | - | WP_090709228.1 | -
PTRCabcpp: Putrescine transport via ABC system (periplasm) | ATP [cytosol] + H2O [cytosol] + Putrescine [periplasm] → ADP [cytosol] + H+ [cytosol] + Phosphate [cytosol] + Putrescine [cytosol] | several | 3.6.3.31 | WP_090713107.1 and WP_090713109.1 and WP_090713111.1 and WP_090713113.1 | -
PTRCt2pp: Putrescine transport in via proton symport | H+ [periplasm] + Putrescine [periplasm] → H+ [cytosol] + Putrescine [cytosol] | several | - | WP_090708170.1 or WP_090708208.1 | -
RIBabcpp: D-ribose transport via ABC system (periplasm) | ATP [cytosol] + H2O [cytosol] + D-Ribose [periplasm] → ADP [cytosol] + H+ [cytosol] + Phosphate [cytosol] + D-Ribose [cytosol] | several | 3.6.3.17 | WP_090707836.1 or (WP_090707834.1 and WP_090707890.1 and WP_090711403.1) | -
SALCHS4abcpp: Salmochelin S4 transport via ABC system periplasm | ATP [cytosol] + H2O [cytosol] + Salmochelin-S4 [cytosol] → ADP [cytosol] + H+ [cytosol] + Phosphate [cytosol] + Salmochelin-S4 [periplasm] | several | - | WP_090712447.1 | -
SERt2rpp: L-serine reversible transport via proton symport (periplasm) | H+ [periplasm] + L-Serine [periplasm] ⇌ H+ [cytosol] + L-Serine [cytosol] | several | - | - | -
SKMt2pp: Shikimate transport in via proton symport (periplasm) | H+ [periplasm] + Shikimate [periplasm] → H+ [cytosol] + Shikimate [cytosol] | several | - | WP_090709266.1 | -
SPMDabcpp: Spermidine transport via ABC system (periplasm) | ATP [cytosol] + H2O [cytosol] + Spermidine [periplasm] → ADP [cytosol] + H+ [cytosol] + Phosphate [cytosol] + Spermidine [cytosol] | several | 3.6.3.31 | WP_090713107.1 and WP_090713109.1 and WP_090713111.1 and WP_090713113.1 | -
URAt2pp: Uracil transport in via proton symport (periplasm) | H+ [periplasm] + Uracil [periplasm] → H+ [cytosol] + Uracil [cytosol] | several | - | WP_090710945.1 | -
VALabcpp: L-valine transport via ABC system (periplasm) | ATP [cytosol] + H2O [cytosol] + L-Valine [periplasm] → ADP [cytosol] + H+ [cytosol] + Phosphate [cytosol] + L-Valine [cytosol] | several | - | WP_090711316.1 and WP_090711318.1 and WP_090711320.1 and WP_090711322.1 and WP_090711710.1 | -
ARBt2rpp: L-arabinose transport via proton symport (periplasm) | L-Arabinose [periplasm] + H+ [periplasm] ⇌ L-Arabinose [cytosol] + H+ [cytosol] | several | - | WP_090709160.1 | -
ARBt3ipp: L-arabinose transport via proton antiport (periplasm) | L-Arabinose [cytosol] + H+ [periplasm] → H+ [cytosol] + L-Arabinose [periplasm] | several | - | WP_090712465.1 | -
ARGabcpp: L-arginine transport via ABC system (periplasm) | ATP [cytosol] + H2O [cytosol] + L-Arginine [periplasm] → ADP [cytosol] + L-Arginine [cytosol] + H+ [cytosol] + Phosphate [cytosol] | several | 3.6.3.21 | WP_090712740.1 and WP_090712742.1 | -
ARGt3pp: L-arginine transport out via proton antiport (cytoplasm to periplasm) | L-Arginine [cytosol] + H+ [periplasm] → H+ [cytosol] + L-Arginine [periplasm] | several | - | WP_090708636.1 | -
DARBt2rpp: D-arabinose transport via proton symport (periplasm) | H+ [periplasm] + D Arabinose [periplasm] → H+ [cytosol] + D Arabinose [cytosol] | several | - | WP_090709160.1 | -
DARBt3ipp: D-arabinose transport via proton antiport (periplasm) | H+ [periplasm] + D Arabinose [cytosol] → H+ [cytosol] + D Arabinose [periplasm] | several | - | WP_090708720.1 or WP_090712465.1 | -
GTHRDabc2pp: Glutathione export via ABC system (cytoplasm to periplasm) | ATP [cytosol] + Reduced glutathione [cytosol] + H2O [cytosol] → ADP [cytosol] + H+ [cytosol] + Phosphate [cytosol] + Reduced glutathione [periplasm] | several | - | WP_090711011.1 | -
GTHRDabcpp: Reduced glutathione via ABC system (periplasm) | ATP [cytosol] + H2O [cytosol] + Reduced glutathione [periplasm] → ADP [cytosol] + Reduced glutathione [cytosol] + H+ [cytosol] + Phosphate [cytosol] | several | - | (WP_090708851.1 and WP_090708853.1 and WP_090708855.1 and WP_090708861.1) or (WP_090708851.1 and WP_090708861.1 and WP_090709502.1 and WP_090712553.1) or (WP_090708851.1 and WP_090708861.1 and WP_090712551.1 and WP_090712553.1) | -
LCTSt3ipp: Lactose transport via proton aniport (periplasm) | Lactose [cytosol] + H+ [periplasm] → H+ [cytosol] + Lactose [periplasm] | several | - | WP_090712465.1 | -
LCTStpp: Lactose transport via proton symport (periplasm) | H+ [periplasm] + Lactose [periplasm] ⇌ H+ [cytosol] + Lactose [cytosol] | several | - | - | -
LYSabcpp: L-lysine transport via ABC system (periplasm) | ATP [cytosol] + H2O [cytosol] + L-Lysine [periplasm] → ADP [cytosol] + H+ [cytosol] + L-Lysine [cytosol] + Phosphate [cytosol] | several | 3.6.3.21 | WP_090712740.1 and WP_090712742.1 | -
LYSt3pp: L-lysine transport out via proton antiport (cytoplasm to periplasm) | L-Lysine [cytosol] + H+ [periplasm] → H+ [cytosol] + L-Lysine [periplasm] | several | - | WP_090708636.1 | -
MELIBt2pp: Melibiose transport in via symport (periplasm) | H+ [periplasm] + Melibiose [periplasm] → H+ [cytosol] + Melibiose [cytosol] | several | - | WP_090710768.1 | -
MELIBt3ipp: Melibiose transport in via antiport (periplasm) | Melibiose [cytosol] + H+ [periplasm] → H+ [cytosol] + Melibiose [periplasm] | several | - | WP_090712465.1 | -
THRabcpp: L-threonine transport via ABC system (periplasm) | ATP [cytosol] + H2O [cytosol] + L-Threonine [periplasm] → ADP [cytosol] + H+ [cytosol] + Phosphate [cytosol] + L-Threonine [cytosol] | several | - | WP_090711316.1 and WP_090711318.1 and WP_090711320.1 and WP_090711322.1 and WP_090711710.1 | -
THRt2pp: L-threonine efflux transport via proton antiport (periplasm) | L-Threonine [cytosol] + H+ [periplasm] → H+ [cytosol] + L-Threonine [periplasm] | several | - | WP_090708873.1 | -

Genes: WP_090708246.1, WP_090711823.1, WP_090711473.1, WP_090712560.1, WP_090710944.1, WP_090711499.1, WP_090712399.1, WP_090712401.1, WP_090712403.1, WP_090712404.1, WP_090712520.1, WP_090711108.1, WP_090709160.1, WP_090712465.1, WP_090712740.1, WP_090712742.1, WP_090708636.1, WP_090711460.1, WP_090709560.1, WP_090709228.1, WP_090708720.1, WP_090712066.1, WP_090712140.1, WP_090711011.1, WP_090708851.1, WP_090708853.1, WP_090708855.1, WP_090708861.1, WP_090709502.1, WP_090712553.1, WP_090712551.1, WP_090711316.1, WP_090711318.1, WP_090711320.1, WP_090711322.1, WP_090711710.1, WP_090710768.1, WP_090710512.1, WP_090708085.1, WP_090712447.1, WP_090712444.1, WP_090713107.1, WP_090713109.1, WP_090713111.1, WP_090713113.1, WP_090708170.1, WP_090708208.1, WP_090707836.1, WP_090707834.1, WP_090707890.1, WP_090711403.1, WP_090709266.1, WP_090708873.1, WP_090710945.1